Homologous recombination - Pseudomonas sessilinigenes
KEGG pathway psep03440
Organism: Pseudomonas sessilinigenes (Prokaryotes > Bacteria > other Gammaproteobacteria > Pseudomonas)
Genes are placed on KEGG's reference pathway by orthology. The organism may not use every step.
Class: Genetic Information Processing > Replication and repair

## Genes
  C4K39_1122: Single-stranded-DNA-specific exonuclease RecJ [K07462; EC 3.1.-.-]
  C4K39_3177: Single-stranded DNA-binding protein in PFGI-1-like cluster [K03111]
  C4K39_4115: Single-stranded DNA-binding protein [K03111]
  C4K39_0003: DNA recombination and repair protein RecF [K03629]
  C4K39_1077: DNA recombination and repair protein RecO [K03584]
  C4K39_2007: Recombination protein RecR [K06187]
  C4K39_1292: RecA protein [K03553]
  C4K39_0087: DNA polymerase I [K02335; EC 2.7.7.7]
  C4K39_4863: Holliday junction DNA helicase RuvA [K03550]
  C4K39_4864: Holliday junction DNA helicase RuvB [K03551; EC 5.6.2.4]
  C4K39_4862: Crossover junction endodeoxyribonuclease RuvC [K01159; EC 3.1.21.10]
  C4K39_3591: ATP-dependent DNA helicase RecG [K03655; EC 5.6.2.4]
  C4K39_0730: Exodeoxyribonuclease V beta chain [K03582; EC 3.1.11.5]
  C4K39_0729: Exodeoxyribonuclease V gamma chain [K03583; EC 3.1.11.5]
  C4K39_0731: Exodeoxyribonuclease V alpha chain [K03581; EC 3.1.11.5]
  C4K39_1195: DNA polymerase III alpha subunit [K02337; EC 2.7.7.7]
  C4K39_0002: DNA polymerase III beta subunit [K02338; EC 2.7.7.7]
  C4K39_2004: DNA polymerase III, gamma-tau subunit [K02343; EC 2.7.7.7]
  C4K39_4208: DNA polymerase III delta subunit [K02340; EC 2.7.7.7]
  C4K39_1878: DNA polymerase III delta prime subunit [K02341; EC 2.7.7.7]
  C4K39_2800: DNA polymerase III epsilon subunit [K02342; EC 2.7.7.7]
  C4K39_3974: Exonuclease [K02342; EC 2.7.7.7]
  C4K39_4252: DEDDh DNA polymerase III 3'-5' exonuclease domain [K02342; EC 2.7.7.7]
  C4K39_1069: DNA polymerase III chi subunit [K02339; EC 2.7.7.7]
  C4K39_0444: Helicase PriA essential for oriC/DnaA-independent DNA replication [K04066; EC 5.6.2.4]
